A KEGG organism pathway
Organism: Mycoplasma feriruminatoris (Prokaryotes > Bacteria > Mycoplasmatota > Mycoplasma)
The steps and any description are KEGG's general ones. This genome's genes are matched to them by orthology.

Genes
- ppa (D500_00562): inorganic pyrophosphatase [K01507; EC 3.6.1.1]
- D500_00777: F-type H+-transporting ATPase subunit a [K02108]
- atpF (D500_00775): F-type H+-transporting ATPase subunit b [K02109]
- atpE (D500_00776): F-type H+-transporting ATPase subunit c [K02110]
- D500_00322: F1X0 ATPase, alpha subunit [K02111; EC 7.1.2.2, 7.2.2.1]
- D500_00343: F1X0 ATPase, alpha subunit [K02111; EC 7.1.2.2, 7.2.2.1]
- atpA (D500_00773): ATP synthase F1, alpha subunit [K02111; EC 7.1.2.2, 7.2.2.1]
- D500_00323: F1X0 ATPase, beta subunit [K02112; EC 7.1.2.2, 7.2.2.1]
- D500_00344: F1X0 ATPase, beta subunit [K02112; EC 7.1.2.2, 7.2.2.1]
- atpD (D500_00771): ATP synthase F1, beta subunit [K02112; EC 7.1.2.2, 7.2.2.1]
- atpH (D500_00774): F-type H+-transporting ATPase subunit delta [K02113]
- D500_00770: F-type H+-transporting ATPase subunit epsilon [K02114]
- atpG (D500_00772): F-type H+-transporting ATPase subunit gamma [K02115]

This pathway is Oxidative phosphorylation - Mycoplasma feriruminatoris.
KEGG pathway mfer00190
Class: Metabolism > Energy metabolism

Modules complete in this genome
- F-type ATPase, prokaryotes and chloroplasts (M00157)
